Vitamin B6 metabolism - Malassezia vespertilionis
KEGG pathway mves00750
Organism: Malassezia vespertilionis (Eukaryotes > Fungi > Basidiomycetes > Malasseziomycetes)
The steps and any description are KEGG's general ones. This genome's genes are matched to them by orthology.
Only part of this genome's gene assignments is listed here.
Class: Metabolism > Metabolism of cofactors and vitamins

Reactions
- 2-Oxo-3-hydroxy-4-phosphobutanoate <=> O-Phospho-4-hydroxy-L-threonine. O-Phospho-4-hydroxy-L-threonine + 2-Oxoglutarate <=> 2-Oxo-3-hydroxy-4-phosphobutanoate + L-Glutamate (R05085, EC 2.6.1.52). Catalysed by phosphoserine aminotransferase: SER1 (80902241).
- D-Ribose 5-phosphate + D-Glyceraldehyde 3-phosphate + L-Glutamine => Pyridoxal phosphate. D-Ribose 5-phosphate + D-Glyceraldehyde 3-phosphate + L-Glutamine <=> Pyridoxal phosphate + L-Glutamate + 3 H2O + Orthophosphate (R10089, EC 4.3.3.6). Catalysed by pyridoxal 5'-phosphate synthase pdxS subunit: PDX1_1 (80900174); pyridoxal 5'-phosphate synthase pdxT subunit: MVES1_000650 (80900157).
- Pyridoxal phosphate => Pyridoxal. Pyridoxal phosphate + H2O <=> Pyridoxal + Orthophosphate (R00173, EC 3.1.3.74). Catalysed by pyridoxal phosphate phosphatase PHOSPHO2: MVES1_002559 (80902066).
- Pyridoxine phosphate => Pyridoxine. Pyridoxine + Orthophosphate <=> Pyridoxine phosphate + H2O (R01911, EC 3.1.3.74). Catalysed by pyridoxal phosphate phosphatase PHOSPHO2: MVES1_002559.
- Pyridoxamine phosphate => Pyridoxamine. Pyridoxamine + Orthophosphate <=> Pyridoxamine phosphate + H2O (R02494, EC 3.1.3.74). Catalysed by pyridoxal phosphate phosphatase PHOSPHO2: MVES1_002559.

Modules complete in this genome
- Pyridoxal phosphate biosynthesis, R5P + glyceraldehyde-3P + glutamine => pyridoxal-P (M00916)
